Organism: Caulochytrium protostelioides. Proteins placed by automatic annotation (unreviewed entries).

Sub-pathway: L-histidine from 5-phospho-alpha-D-ribose 1-diphosphate
Step 1 of 9: ATP phosphoribosyltransferase (EC 2.4.2.17). Genes: CXG81DRAFT_12397 (A0A4P9X7A4)
  1-(5-phospho-beta-D-ribosyl)-ATP + diphosphate = 5-phospho-alpha-D-ribose 1-diphosphate + ATP [RHEA:18473]
Step 3 of 9: phosphoribosyl-AMP cyclohydrolase (EC 3.5.4.19); phosphoribosyl-ATP diphosphatase (EC 3.6.1.31); histidinol dehydrogenase (EC 1.1.1.23). Genes: CXG81DRAFT_12863 (A0A4V1IUJ0)
  1-(5-phospho-beta-D-ribosyl)-5'-AMP + H2O = 1-(5-phospho-beta-D-ribosyl)-5-[(5-phospho-beta-D-ribosylamino)methylideneamino]imidazole-4-carboxamide [RHEA:20049]
  1-(5-phospho-beta-D-ribosyl)-ATP + H2O = 1-(5-phospho-beta-D-ribosyl)-5'-AMP + diphosphate + H(+) [RHEA:22828]
  L-histidinol + 2 NAD(+) + H2O = L-histidine + 2 NADH + 3 H(+) [RHEA:20641]
Step 4 of 9: 1-(5-phosphoribosyl)-5-[(5-phosphoribosylamino)methylideneamino]imidazole-4-carboxamide isomerase (EC 5.3.1.16). Genes: CXG81DRAFT_30256 (A0A4V1ITS6)
  1-(5-phospho-beta-D-ribosyl)-5-[(5-phospho-beta-D-ribosylamino)methylideneamino]imidazole-4-carboxamide = 5-[(5-phospho-1-deoxy-D-ribulos-1-ylimino)methylamino]-1-(5-phospho-beta-D-ribosyl)imidazole-4-carboxamide [RHEA:15469]
Step 5 of 9: imidazole glycerol-phosphate synthase (EC 4.3.2.10); glutaminase (EC 3.5.1.2). Genes: CXG81DRAFT_9030 (A0A4P9XE92)
  5-[(5-phospho-1-deoxy-D-ribulos-1-ylimino)methylamino]-1-(5-phospho-beta-D-ribosyl)imidazole-4-carboxamide + L-glutamine = D-erythro-1-(imidazol-4-yl)glycerol 3-phosphate + 5-amino-1-(5-phospho-beta-D-ribosyl)imidazole-4-carboxamide + L-glutamate + H(+) [RHEA:24793]
  L-glutamine + H2O = L-glutamate + NH4(+) [RHEA:15889]
Step 6 of 9: imidazoleglycerol-phosphate dehydratase (EC 4.2.1.19). Genes: CXG81DRAFT_29451 (A0A4P9XBA0)
  D-erythro-1-(imidazol-4-yl)glycerol 3-phosphate = 3-(imidazol-4-yl)-2-oxopropyl phosphate + H2O [RHEA:11040]
Step 8 of 9: histidinol-phosphatase (EC 3.1.3.15). Genes: CXG81DRAFT_29197 (A0A4P9XDU0)
  L-histidinol phosphate + H2O = L-histidinol + phosphate [RHEA:14465]

Pathway: L-histidine biosynthesis (amino-acid biosynthesis) in Caulochytrium protostelioides.
